67826.48 (emmamglass/ProbioticsAndWomensHealth): Pyrimidine metabolism
Organism: Citrobacter sedlakii
76 reactions and 67 genes.
The model file names no subsystems; reactions are grouped by the subsystem or pathway that their identifiers have in BiGG, VMH, KEGG or MetaCyc, so a group may be only a fragment of its pathway.
Identifiers like cro:ROD_09781 are KEGG genes, often of other species, which seem to stand in for this genome's matching genes.

1. Cytidylate Kinase (rxn27766_c), EC 2.7.4.14, 2.7.4.25
   CMP + ATP + H+ <-> CDP + ADP  (cytosol)
   Genes: cro:ROD_09781

2. 2'-Deoxycytidine diphosphate:oxidized-thioredoxin 2'-oxidoreductase (rxn30430_c), EC 1.17.4.1
   CDP + trdrd <-> H2O + dCDP + trdox  (cytosol)
   Genes: cro:ROD_31321 or kgo:CEW81_08000 or caf:AL524_10920 or cro:ROD_31331 or jpo:G7058_09485 or mmc:Mmcs_1085

3. Cytidylate Kinase (rxn28376_c), EC 2.7.4.14, 2.7.4.25
   dCMP + ATP + H+ <-> dCDP + ADP  (cytosol)
   Genes: cro:ROD_09781

4. Dcdp Phosphotransferase (rxn32308_c), EC 2.7.4.6
   ATP + dCDP <-> dCTP + ADP  (cytosol)
   Genes: cko:CKO_00265

5. dCTP:cytidine 5'-phosphotransferase (rxn01705_c), EC 2.7.1.48
   dCTP + Cytidine <-> CMP + H+ + dCDP  (cytosol)
   Genes: cro:ROD_22021

6. dCTP:uridine 5'-phosphotransferase (rxn01674_c), EC 2.7.1.48
   Uridine + dCTP <-> H+ + UMP + dCDP  (cytosol)
   Genes: cro:ROD_22021

7. Ump Kinase (rxn32095_c), EC 2.7.4.14, 2.7.4.22, 2.7.4.4
   UMP + ATP + H+ <-> UDP + ADP  (cytosol)
   Genes: cro:ROD_09781 or ecle:ECNIH2_05005

8. Rxnqt-4150 (rxn31059_c), EC 3.1.3.5
   H2O + UMP -> Uridine + Phosphate  (cytosol)
   Genes: bih:BIP78_1623 or caf:AL524_01115 or nmk:CHR53_23625 or cfd:CFNIH1_12560 or cfar:CI104_21220 or cro:ROD_30651

9. Cytidine Deaminase (rxn33463_c), EC 3.5.4.5
   H2O + H+ + Cytidine <-> NH3 + Uridine  (cytosol)
   Genes: cro:ROD_22711

10. Uridine:Phosphate Alpha-D-Ribosyltransferase (rxn01366_c), EC 2.4.2.2, 2.4.2.3
   Phosphate + Uridine <-> Uracil + Ribose 1-phosphate  (cytosol)
   Genes: cama:F384_01630 or cif:AL515_01805

11. UMP diphosphorylase (rxn29942_c), EC 2.4.2.9
   Uracil + PRPP -> PPi + H+ + UMP  (cytosol)
   Genes: cro:ROD_24411

12. ITP:uridine 5'-phosphotransferase (rxn00715_c), EC 2.7.1.48
   ITP + Uridine <-> H+ + IDP + UMP  (cytosol)
   Genes: cro:ROD_22021

13. ITP:cytidine 5'-phosphotransferase (rxn00707_c), EC 2.7.1.48
   ITP + Cytidine <-> CMP + H+ + IDP  (cytosol)
   Genes: cro:ROD_22021

14. dUTP:uridine 5'-phosphotransferase (rxn01679_c), EC 2.7.1.48
   Uridine + dUTP <-> H+ + UMP + dUDP  (cytosol)
   Genes: cro:ROD_22021

15. dGTP:uridine 5'-phosphotransferase (rxn01370_c), EC 2.7.1.48
   dGTP + Uridine <-> H+ + UMP + dGDP  (cytosol)
   Genes: cro:ROD_22021

16. GTP:uridine 5'-phosphotransferase (rxn38833_c), EC 2.7.1.48
   GTP + Uridine <-> GDP + H+ + UMP  (cytosol)
   Genes: cro:ROD_22021

17. UTP:uridine 5'-phosphotransferase (rxn00712_c), EC 2.7.1.48
   UTP + Uridine <-> UDP + H+ + UMP  (cytosol)
   Genes: cro:ROD_22021

18. dTTP:uridine 5'-phosphotransferase (rxn01516_c), EC 2.7.1.48
   Uridine + TTP <-> H+ + UMP + dTDP  (cytosol)
   Genes: cro:ROD_22021

19. ATP:uridine 5'-phosphotransferase (rxn38831_c), EC 2.7.1.48
   ATP + Uridine <-> ADP + H+ + UMP  (cytosol)
   Genes: cro:ROD_22021

20. dATP:uridine 5'-phosphotransferase (rxn01129_c), EC 2.7.1.48
   dATP + Uridine <-> H+ + UMP + dADP  (cytosol)
   Genes: cro:ROD_22021

21. dATP:cytidine 5'-phosphotransferase (rxn01128_c), EC 2.7.1.48
   dATP + Cytidine <-> CMP + H+ + dADP  (cytosol)
   Genes: cro:ROD_22021

22. Thymidylate Kinase (rxn33672_c), EC 2.7.4.12, 2.7.4.13, 2.7.4.9
   dTMP + ATP + H+ <-> dTDP + ADP  (cytosol)
   Genes: eal:EAKF1_ch0332c

23. Dtdp Phosphotransferase (rxn32898_c), EC 2.7.4.6
   ATP + dTDP <-> ADP + TTP  (cytosol)
   Genes: cko:CKO_00265

24. dTTP:cytidine 5'-phosphotransferase (rxn01515_c), EC 2.7.1.48
   TTP + Cytidine <-> CMP + H+ + dTDP  (cytosol)
   Genes: cro:ROD_22021

25. dGTP:cytidine 5'-phosphotransferase (rxn01510_c), EC 2.7.1.48
   dGTP + Cytidine <-> CMP + H+ + dGDP  (cytosol)
   Genes: cro:ROD_22021

26. 2'-Deoxyuridine 5'-diphosphate:oxidized-thioredoxin (rxn30431_c), EC 1.17.4.1
   UDP + trdrd <-> dUDP + H2O + trdox  (cytosol)
   Genes: cro:ROD_31321 or kgo:CEW81_08000 or caf:AL524_10920 or cro:ROD_31331 or jpo:G7058_09485 or mmc:Mmcs_1085

27. ATP:dUMP phosphotransferase (rxn30447_c), EC 2.7.4.4, 2.7.4.9
   dUMP + ATP + H+ <-> ADP + dUDP  (cytosol)
   Genes: eal:EAKF1_ch0332c

28. Dudp Phosphotransferase (rxn33340_c), EC 2.7.4.6
   ATP + dUDP <-> ADP + dUTP  (cytosol)
   Genes: cko:CKO_00265

29. Dutp Pyrophosphatase (rxn32257_c), EC 3.6.1.19, 3.6.1.23
   dUTP + H2O -> PPi + 2 H+ + dUMP  (cytosol)
   Genes: gct:GC56T3_0826 or cro:ROD_50321 or eas:Entas_0108

30. 5'-Nucleotidase (Dump) (rxn29956_c), EC 3.1.3.5
   H2O + dUMP -> Deoxyuridine + Phosphate  (cytosol)
   Genes: eun:pUMNK88_117 or bih:BIP78_1623 or caf:AL524_01115 or nmk:CHR53_23625 or cfd:CFNIH1_12560 or cfar:CI104_21220 or caf:AL524_10665 or cro:ROD_30651

31. Deoxycytidine aminohydrolase (rxn01800_c), EC 3.5.4.14, 3.5.4.5
   H2O + H+ + Deoxycytidine <-> NH3 + Deoxyuridine  (cytosol)
   Genes: cro:ROD_22711

32. deoxyuridine:orthophosphate 2-deoxy-D-ribosyltransferase (rxn01799_c), EC 2.4.2.1, 2.4.2.23, 2.4.2.3
   Phosphate + Deoxyuridine <-> Uracil + deoxyribose-1-phosphate  (cytosol)
   Genes: ecli:ECNIH5_03235 or cko:CKO_03407 or cif:AL515_01805 or apv:Apar_0977

33. 5-ribosyluracil 5-phosphate synthetase (rxn30752_c), EC 3.2.-.-, 4.2.1.70
   Uracil + ribose-5-phosphate <-> H2O + Pseudouridine 5'-phosphate  (cytosol)
   Genes: caf:AL524_11260

34. ATP:pseudouridine 5'-phosphotransferase (rxn02375_c), EC 2.7.1.83
   Pseudouridine + ATP <-> Pseudouridine 5'-phosphate + ADP + H+  (cytosol)
   Genes: caf:AL524_11255 or cro:ROD_22901

35. 5,6-Dihydrouracil:NAD+ oxidoreductase (rxn00719_c), EC 1.3.1.1
   Hydrouracil + NAD <-> NADH + H+ + Uracil  (cytosol)
   Genes: barc:AOA65_0974

36. Thymidine:Phosphate Deoxy-Alpha-D-Ribosyltransferase (rxn01146_c), EC 2.4.2.2, 2.4.2.4
   Phosphate + Thymidine <-> deoxyribose-1-phosphate + Thymine  (cytosol)
   Genes: cama:F384_01630 or ecli:ECNIH5_03235

37. 5-Methylcytosine aminohydrolase (rxn01025_c), EC 3.5.4.1
   5-Methylcytosine + H2O + H+ <-> Thymine + NH3  (cytosol)
   Genes: ecli:ECNIH5_19525

38. 5,6-Dihydrothymine:NAD+ oxidoreductase (rxn01027_c), EC 1.3.1.1
   Dihydrothymine + NAD <-> NADH + H+ + Thymine  (cytosol)
   Genes: barc:AOA65_0974

39. ATP:deoxyuridine 5'-phosphotransferase (rxn01518_c), EC 2.7.1.21
   ATP + Deoxyuridine <-> ADP + H+ + dUMP  (cytosol)
   Genes: caf:AL524_14040

40. 5,10-Methylenetetrahydrofolate:dUMP C-methyltransferase (rxn32556_c), EC 2.1.1.45
   5-10-Methylenetetrahydrofolate + dUMP -> dTMP + Dihydrofolate  (cytosol)
   Genes: cbra:A6J81_21915

41. 5'-nucleotidase (dTMP) (rxn29955_c), EC 3.1.3.35, 3.1.3.5
   H2O + dTMP -> Thymidine + Phosphate  (cytosol)
   Genes: eun:pUMNK88_117 or bih:BIP78_1623 or caf:AL524_01115 or nmk:CHR53_23625 or cfd:CFNIH1_12560 or cfar:CI104_21220 or caf:AL524_10665 or cro:ROD_30651

42. ATP:thymidine 5'-phosphotransferase (rxn01143_c), EC 2.7.1.21
   Thymidine + ATP <-> dTMP + ADP + H+  (cytosol)
   Genes: caf:AL524_14040

43. dUTP:cytidine 5'-phosphotransferase (rxn01706_c), EC 2.7.1.48
   dUTP + Cytidine <-> CMP + H+ + dUDP  (cytosol)
   Genes: cro:ROD_22021

44. Dctp Deaminase (rxn32567_c), EC 3.5.4.13
   H2O + H+ + dCTP <-> NH3 + dUTP  (cytosol)
   Genes: cfar:CI104_16580

45. Thioredoxin Reductase (Nadph) (rxn32758_c), EC 1.6.4.5, 1.8.1.9
   NADPH + H+ + trdox <-> NADP + trdrd  (cytosol)
   Genes: cro:ROD_09521 or chy:CHY_0560 or goq:ACH46_10195 or elm:ELI_0642 or git:C6V83_10585 or sali:L593_11230 or kol:Kole_0306

46. Cytidine:orthophosphate alpha-D-ribosyltransferase (rxn01648_c), EC 2.4.2.2
   Cytosine + Ribose 1-phosphate -> Phosphate + Cytidine  (cytosol)
   Genes: cama:F384_01630

47. UTP:cytidine 5'-phosphotransferase (rxn00368_c), EC 2.7.1.48
   UTP + Cytidine <-> UDP + CMP + H+  (cytosol)
   Genes: cro:ROD_22021

48. ATP:cytidine 5'-phosphotransferase (rxn00365_c), EC 2.7.1.-, 2.7.1.213, 2.7.1.48
   ATP + Cytidine <-> ADP + CMP + H+  (cytosol)
   Genes: cro:ROD_22021

49. GTP:cytidine 5'-phosphotransferase (rxn00369_c), EC 2.7.1.-, 2.7.1.48
   GTP + Cytidine <-> GDP + CMP + H+  (cytosol)
   Genes: cro:ROD_22021

50. ATP:CDP phosphotransferase (rxn32981_c), EC 2.7.4.6
   ATP + CDP <-> ADP + CTP  (cytosol)
   Genes: cko:CKO_00265

51. Ctp Diphosphohydrolase (Diphosphate-Forming) (rxn00367_c), EC 3.6.1.-, 3.6.1.65, 3.6.1.8
   CTP + H2O -> PPi + CMP + 2 H+  (cytosol)
   Genes: elo:EC042_2980

52. CTP aminohydrolase (rxn00407_c), EC 3.5.4.13
   H2O + CTP + H+ <-> NH3 + UTP  (cytosol)
   Genes: cfar:CI104_16580

53. Uridine triphosphate pyrophosphohydrolase (rxn00463_c), EC 3.6.1.19, 3.6.1.8
   H2O + UTP -> PPi + 2 H+ + UMP  (cytosol)
   Genes: elo:EC042_2980

54. CTP synthase (rxn33242_c), EC 6.3.4.2
   H2O + ATP + L-Glutamine + UTP -> ADP + Phosphate + L-Glutamate + CTP + 2 H+  (cytosol)
   Genes: hhm:BN341_18130 or ecle:ECNIH2_18260 or dda:Dd703_3700

55. Utp:Ammonia Ligase (Adp-Forming) (rxn32058_c), EC 6.3.4.2
   ATP + NH3 + UTP -> ADP + Phosphate + CTP + 2 H+  (cytosol)
   Genes: hhm:BN341_18130 or ecle:ECNIH2_18260 or dda:Dd703_3700

56. ATP:UDP phosphotransferase (rxn33550_c), EC 2.7.4.6
   ATP + UDP <-> ADP + UTP  (cytosol)
   Genes: cko:CKO_00265

57. OPRT (rxn38243_c), EC 2.4.2.10
   Orotidylic acid + PPi + H+ <-> Orotate + PRPP  (cytosol)
   Genes: acou:A5CBH24_14940 or cko:CKO_05100

58. (S)-dihydroorotate:quinone oxidoreductase (rxn31423_c), EC 1.3.5.2
   Chinone + S-Dihydroorotate <-> Orotate + Quinol  (cytosol)
   Genes: cro:ROD_10071

59. (S)-Dihydroorotate:Nad+ Oxidoreductase (rxn01361_c), EC 1.3.1.14, 1.3.3.2
   NAD + S-Dihydroorotate <-> NADH + H+ + Orotate  (cytosol)
   Genes: abi:Aboo_0832

60. 5'-Nucleotidase (Dcmp) (rxn29952_c), EC 3.1.3.-, 3.1.3.5
   H2O + dCMP -> Deoxycytidine + Phosphate  (cytosol)
   Genes: eun:pUMNK88_117 or bih:BIP78_1623 or caf:AL524_01115 or nmk:CHR53_23625 or cfd:CFNIH1_12560 or cfar:CI104_21220 or caf:AL524_10665 or cro:ROD_30651

61. Cytidine-5'-Monophosphate Phosphohydrolase (rxn32982_c), EC 3.1.3.5, 3.1.3.91
   H2O + CMP -> Cytidine + Phosphate  (cytosol)
   Genes: bih:BIP78_1623 or caf:AL524_01115 or nmk:CHR53_23625 or cfd:CFNIH1_12560 or cfar:CI104_21220 or cro:ROD_30651

62. 2',3'-Cyclic UMP 3'-nucleotidohydrolase (rxn19341_c), EC 3.1.4.16
   2',3'-Cyclic UMP + H2O <-> 3'-UMP + H+  (cytosol)
   Genes: cyo:CD187_21450 or nmk:CHR53_23625

63. 3'-nucleotidase (3'-UMP) (rxn17767_c), EC 3.1.3.6
   H2O + 3'-UMP -> Phosphate + Uridine  (cytosol)
   Genes: cyo:CD187_21450 or nmk:CHR53_23625

64. 2',3'-Cyclic CMP 3'-nucleotidohydrolase (rxn19340_c), EC 3.1.4.16
   2',3'-Cyclic CMP + H2O <-> 3'-CMP + H+  (cytosol)
   Genes: cyo:CD187_21450 or nmk:CHR53_23625

65. 3'-nucleotidase (3'-cMP) (rxn17766_c), EC 3.1.3.6
   H2O + 3'-CMP -> Phosphate + Cytidine  (cytosol)
   Genes: cyo:CD187_21450 or nmk:CHR53_23625

66. CARBPSYN-RXN (rxn38060_c), EC 6.3.5.5
   H2O + 2 ATP + L-Glutamine + H2CO3 -> 2 ADP + Phosphate + L-Glutamate + 2 H+ + Carbamoylphosphate  (cytosol)
   Genes: caf:AL524_22290 or cro:ROD_00361 or haxi:HAALTHF_04080n

67. ASPCARBTRANS-RXN (rxn35448_c), EC 2.1.3.2
   L-Aspartate + Carbamoylphosphate -> Phosphate + H+ + N-Carbamoyl-L-aspartate  (cytosol)
   Genes: cro:ROD_33151 or cro:ROD_33161

68. Dihydroorotase (rxn35449_c), EC 3.5.2.3
   N-Carbamoyl-L-aspartate + H+ <-> S-Dihydroorotate + H2O  (cytosol)
   Genes: koc:AB185_08700 or xyk:GT347_09845 or cfar:CI104_22160 or cro:ROD_11221

69. ODCase (rxn38244_c), EC 4.1.1.23
   H+ + Orotidylic acid -> CO2 + UMP  (cytosol)
   Genes: cko:CKO_01365

70. Udpglucose Pyrophosphohydrolase (rxn29978_c), EC 3.6.1.45, 3.6.1.8, 3.6.1.9
   H2O + UDP-glucose -> 2 H+ + Glucose-1-phosphate + UMP  (cytosol)
   Genes: elo:EC042_2980

71. (Z)-3-ureidoacrylate-peracid amidohydrolase (rxn16794_c), EC 3.5.1.-, 3.5.1.110
   (2Z)-3-(carbamoylamino)prop-2-eneperoxoic acid + H2O <-> (2Z)-3-aminoprop-2-eneperoxoic acid + H+ + Carbamate  (cytosol)
   Genes: amag:I533_16140 or rob:CK5_32920

72. Ureidoacrylate Amidohydrolase (rxn16826_c), EC 3.5.1.110
   (2Z)-3-(carbamoylamino)prop-2-enoate + H2O -> (2Z)-3-aminoprop-2-enoate + H+ + Carbamate  (cytosol)
   Genes: amag:I533_16140 or rob:CK5_32920

73. Cytidine-5'-Monophosphate Phosphoribohydrolase (rxn15049_c), EC 3.2.2.10
   H2O + CMP <-> Cytosine + alpha-D-Ribose 5-phosphate  (cytosol)
   Genes: cbra:A6J81_22095

74. Cytosine aminohydrolase (rxn00717_c), EC 3.5.4.1
   Cytosine + H2O + H+ -> Uracil + NH3  (cytosol)
   Genes: ecli:ECNIH5_19525

75. Atp:2'-Deoxy-5-Hydroxymethylcytidine-5'-Diphosphate Phosphotransferase (rxn00107_c), EC 2.7.4.6
   2'-Deoxy-5-hydroxymethylcytidine-5'-diphosphate + ATP <-> 2'-Deoxy-5-hydroxymethylcytidine-5'-triphosphate + ADP  (cytosol)
   Genes: cko:CKO_00265

76. 3-Hydroxypropionate:Nadp+ Oxidoreductase (rxn16149_c), EC 1.1.1.-, 1.1.1.298
   Hydracrylic acid + NADP <-> NADPH + H+ + 3-Oxopropanoate  (cytosol)
   Genes: cfar:CI104_12790